Path2Models BMID000000141028: D-Glutamine and D-glutamate metabolism
Organism: Arthroderma benhamiae (strain ATCC MYA-4681 / CBS 112371)
3 reactions and 5 genes.
The model assigns no subsystems; reactions are grouped by the KEGG pathway of their KEGG reaction, so a group may be only a fragment of its pathway. Arrows are two-way because the pipeline did not curate directions.

- H2O + L-glutamine zwitterion <-> NH4(+) + L-glutamate in the intracellular. L-Glutamine amidohydrolase (EC 1.4.1.13, 1.4.7.1, 3.5.1.2, 3.5.1.38, 4.3.3.6, 6.3.5.4, 6.3.5.5), encoded by ARB_07657 or ARB_07766.
- H2O + NAD(+) + L-glutamate <-> H(+) + NADH(2-) + NH4(+) + 2-oxoglutarate in the intracellular. L-glutamate:NAD+ oxidoreductase (deaminating) (EC 1.4.1.2, 1.4.1.3, 1.4.1.4), encoded by ARB_05093 or ARB_02702 or ARB_04215.
- H2O + NADP(+) + L-glutamate <-> H(+) + NH4(+) + 2-oxoglutarate + NADPH in the intracellular. L-Glutamate:NADP+ oxidoreductase (deaminating) (EC 1.4.1.13, 1.4.1.2, 1.4.1.3, 1.4.1.4), encoded by ARB_02702 or ARB_04215 or ARB_05093.